A KEGG organism pathway
Organism: Fusobacterium pseudoperiodonticum (Prokaryotes > Bacteria > Fusobacteriota > Fusobacterium)
The steps and any description are KEGG's general ones. This genome's genes are matched to them by orthology.

## Reactions
  L-Aspartate => 4-Phospho-L-aspartate. ATP + L-Aspartate <=> ADP + 4-Phospho-L-aspartate (R00480, EC 2.7.2.4). Catalysed by aspartate kinase: CTM68_02005.

## Other genes on the map
  asd (CTM68_02025): aspartate-semialdehyde dehydrogenase [K00133; EC 1.2.1.11]

The pathway described above: Monobactam biosynthesis - Fusobacterium pseudoperiodonticum
KEGG pathway fpd00261
Class: Metabolism > Biosynthesis of other secondary metabolites
